D-alanine biosynthesis in Streptosporangium sandarakinum

Class: Amino-acid biosynthesis. Proteins placed by automatic annotation (unreviewed entries).

Sub-pathway: D-alanine from L-alanine
Step 1 of 1: alanine racemase (EC 5.1.1.1). Genes: HDA43_002259 (A0A852UVY0)
  L-alanine = D-alanine [RHEA:20249]
